# Vibrio alginolyticus J207

Carbohydrate-active enzymes of this genome, by CAZy family (locus or protein name [GenBank protein]).
Taxonomy ID: 663
Lineage: cellular organisms; Bacteria; Pseudomonadati; Pseudomonadota; Gammaproteobacteria; Vibrionales; Vibrionaceae; Vibrio; Vibrio harveyi group
Glycoside Hydrolases (GH) in 47 proteins; GlycosylTransferases (GT) in 34 proteins; Polysaccharide Lyases (PL) in 5 proteins; Carbohydrate Esterases (CE) in 3 proteins; Auxiliary Activitys (AA) in 2 proteins; Carbohydrate-Binding Modules (CBM) in 21 proteins

GH1 (1): AL541_02915 [AVF63326.1]
GH2 (1): AL541_03765 [AVF63486.1]
GH3 (1): AL541_09845 [AVF64679.1]
GH4 (2): AL541_04995 [AVF63707.1]; AL541_21780 [AVF66772.1]
GH9 (1): AL541_20880 [AVF66631.1]
GH13 (7): AL541_10655 (TreC) [AVF64824.1]; AL541_06905 [AVF64058.1]; AL541_01340 [AVF64344.1]; AL541_24360 [AVF67204.1]; AL541_00070 [AVF62790.1]; AL541_01475 [AVF63057.1]; AL541_01560 [AVF63074.1]
GH18+CBM5 (1): AL541_02360 [AVF63228.1]
GH19 (1): AL541_02960 [AVF63334.1]
GH19+CBM5 (1): AL541_10250 [AVF64747.1]
GH20 (2): AL541_10980 [AVF64866.1]; AL541_20890 [AVF66633.1]
GH23 (5): AL541_10430 [AVF64780.1]; AL541_09900 [AVF64690.1]; AL541_21645 [AVF66766.1]; AL541_03325 [AVF63405.1]; AL541_09875 [AVF64685.1]
GH23+CBM50+CBM50+CBM50 (1): AL541_19970 [AVF66461.1]
GH32 (1): AL541_04040 [AVF63536.1]
GH36 (1): AL541_12885 [AVF65218.1]
GH73 (1): AL541_11115 [AVF64891.1]
GH77 (1): AL541_01490 [AVF63060.1]
GH92 (5): AL541_04685 [AVF63651.1]; AL541_04700 [AVF63654.1]; AL541_04690 [AVF63652.1]; AL541_04695 [AVF63653.1]; AL541_04680 [AVF63650.1]
GH94 (1): AL541_20895 [AVF66634.1]
GH102 (1): AL541_20380 [AVF66536.1]
GH103 (1): AL541_11560 [AVF64974.1]
GHnc (5): AL541_11685 [AVF64998.1]; AL541_21135 [AVF66681.1]; AL541_15130 [AVF65616.1]; AL541_18765 [AVF66241.1]; AL541_10700 [AVF64833.1]
GT1 (1): AL541_08925 [AVF64504.1]
GT2 (9): AL541_18465 [AVF66184.1]; AL541_11630 [AVF64987.1]; AL541_25270 [AVF67555.1]; AL541_25470 [AVF67399.1]; AL541_25340 [AVF67373.1]; AL541_25265 [AVF67360.1]; AL541_25430 [AVF67391.1]; AL541_14695 [AVF65545.1]; AL541_25435 [AVF67392.1]
GT4 (7): AL541_14725 [AVF65549.1]; AL541_14730 [AVF65550.1]; AL541_00420 [AVF62857.1]; AL541_14735 [AVF65551.1]; AL541_14700 [AVF67448.1]; AL541_25415 [AVF67388.1]; AL541_00435 [AVF62860.1]
GT5 (1): AL541_12285 [AVF65106.1]
GT8 (1): AL541_12075 [AVF65066.1]
GT9 (2): AL541_25350 (WaaF) [AVF67375.1]; AL541_25275 [AVF67361.1]
GT19 (1): AL541_20015 [AVF66470.1]
GT25 (1): AL541_25355 [AVF67376.1]
GT28 (1): AL541_09420 (MurG) [AVF64598.1]
GT30 (1): AL541_25345 [AVF67374.1]
GT35 (1): AL541_01495 [AVF63061.1]
GT51 (3): AL541_01480 [AVF63058.1]; AL541_22485 [AVF66897.1]; AL541_20945 (MrcB) [AVF66644.1]
GT119 (3): AL541_09415 [AVF64597.1]; AL541_02185 [AVF63193.1]; AL541_10705 [AVF64834.1]
GT121 (1): AL541_14715 [AVF67449.1]
GTnc (1): AL541_14710 [AVF65547.1]
PL7 (1): AL541_07360 [AVF64142.1]
PL7+PL7 (1): AL541_07340 [AVF64138.1]
PL17 (2): AL541_07335 [AVF64137.1]; AL541_07330 [AVF64136.1]
CE4+CBM12+CBM12 (1): AL541_21800 [AVF66775.1]
CE9 (1): AL541_11330 [AVF64929.1]
CE11 (1): AL541_09445 (LpxC) [AVF64603.1]
AA10+CBM5 (1): AL541_02465 [AVF63247.1]
AA10+CBM73 (1): AL541_01375 [AVF63038.1]
CBM5 (1): AL541_15630 [AVF65707.1]
CBM5+CBM73+GH18 (1): AL541_20215 [AVF66506.1]
CBM5+GH18+CBM5 (1): AL541_06090 [AVF63908.1]
CBM32+PL7 (1): AL541_07345 [AVF64139.1]
CBM34+GH13 (1): AL541_18920 [AVF66268.1]
CBM41+CBM48+GH13 (1): AL541_01550 [AVF63072.1]
CBM48+GH13 (2): AL541_01485 [AVF63059.1]; AL541_01580 (GlgX) [AVF63078.1]
CBM50 (3): AL541_24065 [AVF67147.1]; AL541_07660 [AVF64199.1]; AL541_21265 [AVF66697.1]
CBM50+CBM50+CBM50 (1): AL541_22810 [AVF66961.1]
CBM69 (1): AL541_01565 [AVF63075.1]